Organism: Lonicera japonica
Source: MapMan bin assignment (PLAZA 5.0)

Genes assigned to this bin (2):
- Lj2C27G6
- Lj3A933G36

MapMan bin: Multi-process regulation > phosphatidylinositol and inositol phosphate system > degradation > phosphatidylinositol 3-phosphate phosphatase (MTM)
Identifier: 27.5.2.6
Parent bin: Multi-process regulation > phosphatidylinositol and inositol phosphate system > degradation
